Ergosterol biosynthesis in Fusarium kuroshium

Class: Steroid metabolism. Proteins placed by automatic annotation (unreviewed entries).

Other members. Genes: CDV36_004354 (A0A3M2SEF7)
